# Vesicle trafficking > post-Golgi trafficking > clathrin coated vesicle (CCV) machinery > AP-4 vacuole cargo adaptor complex > large subunit epsilon (AP4E)

Organism: Petunia axillaris
Source: MapMan bin assignment (PLAZA 5.0)

Genes assigned to this bin (1):
- Peaxi162Scf00053g00316

Identifier: 22.3.1.5.1
Parent bin: Vesicle trafficking > post-Golgi trafficking > clathrin coated vesicle (CCV) machinery > AP-4 vacuole cargo adaptor complex
